Organism: Manihot esculenta
Source: MapMan bin assignment (MapMan store resource 540)

CPN60 chaperonin heterodimer (4):
LOC110626489, LOC110630906, LOC110601812, LOC110611762

Auxiliary co-chaperone (2):
- LOC110602851 (20 kDa chaperonin, chloroplastic)
- LOC110610410 (20 kDa chaperonin, chloroplastic)

Auxiliary co-chaperone (1):
- LOC110614436 (10 kDa chaperonin 1, chloroplastic)

Factor (3):
LOC110630956, LOC110605320, LOC110618154

Factor (1):
LOC110623406

Factor (1):
LOC110630865

Factor (3):
LOC110599681, LOC110603964, manes.18g052700

MapMan bin: Photosynthesis > calvin cycle > ribulose-1,5-bisphosphat carboxylase/oxygenase (RuBisCo) activity > RuBisCo assembly
Identifier: 1.2.1.2
Parent bin: Photosynthesis > calvin cycle > ribulose-1,5-bisphosphat carboxylase/oxygenase (RuBisCo) activity
Child terms with annotated genes: Photosynthesis > calvin cycle > ribulose-1,5-bisphosphat carboxylase/oxygenase (RuBisCo) activity > RuBisCo assembly > CPN60 chaperonin heterodimer (4); Photosynthesis > calvin cycle > ribulose-1,5-bisphosphat carboxylase/oxygenase (RuBisCo) activity > RuBisCo assembly > auxiliary co-chaperone (CPN20) (2); Photosynthesis > calvin cycle > ribulose-1,5-bisphosphat carboxylase/oxygenase (RuBisCo) activity > RuBisCo assembly > auxiliary co-chaperone (CPN10) (1); Photosynthesis > calvin cycle > ribulose-1,5-bisphosphat carboxylase/oxygenase (RuBisCo) activity > RuBisCo assembly > assembly factor (RbcX) (3); Photosynthesis > calvin cycle > ribulose-1,5-bisphosphat carboxylase/oxygenase (RuBisCo) activity > RuBisCo assembly > assembly factor (RAF1) (1); Photosynthesis > calvin cycle > ribulose-1,5-bisphosphat carboxylase/oxygenase (RuBisCo) activity > RuBisCo assembly > assembly factor (RAF2) (1); Photosynthesis > calvin cycle > ribulose-1,5-bisphosphat carboxylase/oxygenase (RuBisCo) activity > RuBisCo assembly > assembly factor (BSD2) (3)
